Organism: Pelistega ratti. Proteins placed by automatic annotation (unreviewed entries).

Member: long-chain-acyl-CoA dehydrogenase (EC 1.3.8.8); medium-chain acyl-CoA dehydrogenase (EC 1.3.8.7). Genes: F9B74_01870 (A0A6L9Y5I4)
  a long-chain 2,3-saturated fatty acyl-CoA + oxidized [electron-transfer flavoprotein] + H(+) = a long-chain (2E)-enoyl-CoA + reduced [electron-transfer flavoprotein] [RHEA:17721]
  a medium-chain 2,3-saturated fatty acyl-CoA + oxidized [electron-transfer flavoprotein] + H(+) = a medium-chain (2E)-enoyl-CoA + reduced [electron-transfer flavoprotein] [RHEA:14477]
Member: 3-hydroxyacyl-CoA dehydrogenase (EC 1.1.1.35). Genes: F9B74_01880 (A0A6L9Y4D0)
  a (3S)-3-hydroxyacyl-CoA + NAD(+) = a 3-oxoacyl-CoA + NADH + H(+) [RHEA:22432]

Pathway: fatty acid beta-oxidation (lipid metabolism) in Pelistega ratti.
